superpathway of polyamine biosynthesis

Organism: Oropetium thomaeum
Source: OthomaeumCyc enzyme list, placed on PMN pathways by enzyme name (computationally predicted pathway/genome database)

Identifier: PWYQT-94
Pathway class: Amide, Amidine, Amine, and Polyamine Biosynthesis
Sub-pathways: spermine biosynthesis; spermidine biosynthesis I
Linked pathways: L-arginine -> urea cycle -> L-arginine biosynthesis II (acetyl cycle)
Evidence in the reference record: computational

Summary (from the reference record of this pathway):
General Information: The polyamines (the most common of which are putrescine, spermidine and spermine) are a group of positively charged organic polycations that are involved in many biological processes, including binding to nucleic acids, stabilizing membranes, and stimulating several enzymes. In plants, polyamines have been involved in senescence and morphogenesis [PMID 11537482]. Their specific molecular functions in vivo are however not yet fully understood. putrescine and spermidine are found in all life forms, and spermine is found mostly in eukaryotes. putrescine is formed from L-arginine by arginine decarboxylase (ADC) (this pathway or, putatively, via putrescine biosynthesis I). [Note: putrescine can also be formed directly from L-ornithine by ornithine decarboxylase (ODC; EC 4.1.1.7). However, it has been shown in the literature that Arabidopsis thaliana most likely lacks enzymes catalyzing reaction EC 4.1.1.17 [PMID 11576438] (but is present in other plant species).] There are two flavors of the ADC pathway. In both cases L-arginine is first converted to agmatine by a biosynthetic arginine decarboxylase. However, in enterobacteria and mycobacteria agmatine is converted directly to putrescine by the enzyme agmatinase (this pathway), while in higher plants, Pseudomonas spp., Aeromonas spp., and lactic bacteria, agmatine is first hydrolyzed by agmatine deiminase into N-carbamoylputrescine and ammonia, and putrescine is formed by removal of the ureido group from N-carbamoylputrescine by the enzyme N-carbamoylputrescine amidohydrolase (this pathway). spermidine and spermine are formed by the addition of a propylamine moiety to putrescine and spermidine, catalyzed by aminopropyltransferases termed spermidine and spermine synthase, respectively. The propylamine group is transferred from S-adenosyl 3-(methylthio)propylamine, which is produced by the action of the pyruvoyl-containing enzyme adenosylmethionine decarboxylase. The other product of the aminopropyltransferase reaction is S-methyl-5'-thioadenosine (MTA), which is recycled back to L-methionine. Although, in Arabidopsis, several enzyme have been predicted to have agmanitase activity, allowing the direct conversion of agmatine into putrescine, their activity remains to be confirmed.

Reaction steps:
1. H2O + agmatine => ammonium + N-carbamoylputrescine (EC 3.5.3.12; AGMATINE-DEIMINASE-RXN)
   enzyme: agmatine deaminase, encoded by Oropetium_20150105_22726, Oropetium_20150105_26903
2. 2 H+ + N-carbamoylputrescine + H2O => putrescine + CO2 + ammonium (EC 3.5.1.53; N-CARBAMOYLPUTRESCINE-AMIDASE-RXN)
   enzyme: N-carbamoylputrescine amidohydrolase, encoded by Oropetium_20150105_11357, Oropetium_20150105_07825
[spermidine biosynthesis I]
3. S-adenosyl-L-methionine + H+ => S-adenosyl 3-(methylsulfanyl)propylamine + CO2 (EC 4.1.1.50; SAMDECARB-RXN)
   enzyme: S-adenosylmethionine decarboxylase, encoded by Oropetium_20150105_02733, Oropetium_20150105_12013
4. putrescine + S-adenosyl 3-(methylsulfanyl)propylamine => H+ + spermidine + S-methyl-5'-thioadenosine (EC 2.5.1.16; SPERMIDINESYN-RXN)
   enzyme: spermidine synthase, encoded by Oropetium_20150105_22588, Oropetium_20150105_19056, Oropetium_20150105_24196, Oropetium_20150105_26616, Oropetium_20150105_26617
[spermine biosynthesis]
5. spermidine + S-adenosyl 3-(methylsulfanyl)propylamine => H+ + spermine + S-methyl-5'-thioadenosine (EC 2.5.1.22; SPERMINE-SYNTHASE-RXN)
   enzyme: spermine synthase, encoded by Oropetium_20150105_28060, Oropetium_20150105_19056, Oropetium_20150105_24195
   follows step 3

Genes (13): Oropetium_20150105_22726, Oropetium_20150105_26903, Oropetium_20150105_11357, Oropetium_20150105_07825, Oropetium_20150105_02733, Oropetium_20150105_12013, Oropetium_20150105_22588, Oropetium_20150105_19056, Oropetium_20150105_24196, Oropetium_20150105_26616, Oropetium_20150105_26617, Oropetium_20150105_28060, Oropetium_20150105_24195
